L-valine biosynthesis in Paraburkholderia eburnea

Class: Amino-acid biosynthesis. Proteins placed by automatic annotation (unreviewed entries).

Sub-pathway: L-valine from pyruvate
Step 1 of 4: acetolactate synthase (EC 2.2.1.6). Genes: B0G62_10150 (A0A2S4MLM3), B0G62_10151 (A0A2S4MMS5)
  2 pyruvate + H(+) = (2S)-2-acetolactate + CO2 [RHEA:25249]
Step 2 of 4: ketol-acid reductoisomerase (NADP(+)) (EC 1.1.1.86); ketol-acid reductoisomerase [NAD(P)(+)] (EC 1.1.1.383). Genes: ilvC (B0G62_10149, A0A2S4MLY2)
  (2R)-2,3-dihydroxy-3-methylbutanoate + NADP(+) = (2S)-2-acetolactate + NADPH + H(+) [RHEA:22068]
  (2R,3R)-2,3-dihydroxy-3-methylpentanoate + NADP(+) = (S)-2-ethyl-2-hydroxy-3-oxobutanoate + NADPH + H(+) [RHEA:13493]
Step 3 of 4: dihydroxy-acid dehydratase (EC 4.2.1.9). Genes: ilvD (B0G62_13142, A0A2S4LT34), ilvD (B0G62_101234, A0A2S4MM24)
  (2R)-2,3-dihydroxy-3-methylbutanoate = 3-methyl-2-oxobutanoate + H2O [RHEA:24809]
  (2R,3R)-2,3-dihydroxy-3-methylpentanoate = (S)-3-methyl-2-oxopentanoate + H2O [RHEA:27694]
Step 4 of 4: branched-chain-amino-acid transaminase (EC 2.6.1.42). Genes: ilvE (B0G62_11499, A0A2S4M1C2)
  L-leucine + 2-oxoglutarate = 4-methyl-2-oxopentanoate + L-glutamate [RHEA:18321]
  L-isoleucine + 2-oxoglutarate = (S)-3-methyl-2-oxopentanoate + L-glutamate [RHEA:24801]
  L-valine + 2-oxoglutarate = 3-methyl-2-oxobutanoate + L-glutamate [RHEA:24813]
